EMBL GEMs Holospora obtusa F1, a genome-scale metabolic model of Holospora obtusa F1: subsystems with one or two reactions
The model file names no subsystems; reactions are grouped by the subsystem or pathway that their identifiers have in BiGG, VMH, KEGG or MetaCyc, so a group may be only a fragment of its pathway.

- N-Acetyl-D-glucosamine 6-phosphate <-> N-Acetyl-D-glucosamine 1-phosphate in the cytosol. Phosphoacetylglucosamine mutase (EC 5.4.2.3), no gene assigned.
Subsystem: Aminosugars metabolism

- O2 + 2 2-Methylbutanoyl-CoA -> 2 H2O + 2 Trans-2-Methylbut-2-enoyl-CoA in the cytosol. Acyl CoA dehydrogenase  2 methylbutnoyl CoA (EC 1.3.99.2), no gene assigned.
Subsystem: Lipids

- DAMP + DATP <-> 2 DADP in the cytosol. Adenylate kinase (d form), encoded by WP_021827289.1.
Subsystem: Nucleotides

- 2-Oxoglutarate + D-Alanine <-> D-Glutamate + Pyruvate in the cytosol. D-alanine transaminase (EC 2.6.1.21), no gene assigned.
Subsystem: Stickland Reaction

- Ethanol + NAD+ <-> Acetaldehyde + H+ + NADH in the cytosol. Alcohol dehydrogenase (ethanol) (EC 1.1.1.71), no gene assigned.
- Acetate + Succinyl-CoA <-> Acetyl-CoA + Succinate in the cytosol. Succinyl-CoA:acetate CoA transferase (EC 2.8.3.18), no gene assigned.
Subsystem: Pyruvate metabolism

- H2O + L-Prolinylglycine -> Glycine + L-Proline in the cytosol. Aminopeptidase (pro-gly), encoded by WP_021827681.1.
Subsystem: Arginine and proline metabolism

- L-Arabinose + H+ + NADPH <-> NADP+ + L Arabinitol in the cytosol. Arabinose reductase (EC 1.1.1.2, 1.1.1.21), no gene assigned.
- ATP + 2-Inosose -> ADP + Dihydroxyacetone phosphate + 2 H+ + Malonate semialdehyde in the cytosol. Inositol catabolic reactions  lumped, no gene assigned.
Subsystem: Carbohydrates and related molecules

- ATP [cytosol] + H2O [cytosol] + L-Arginine [extracellular space] -> ADP [cytosol] + L-Arginine [cytosol] + H+ [cytosol] + Phosphate [cytosol]. L-arginine transport via ABC system (EC 3.6.3.21), encoded by WP_021826948.1 and WP_021826950.1 and WP_024161018.1.
Subsystem: ATP-driven transport

- H+ + NADH + O2 + Benzoate -> NAD+ + Cis-1,2-Dihydroxycyclohexa-3,5-diene-1-carboxylate in the cytosol. Benzoate 1,2-dioxygenase (EC 1.14.12.10), no gene assigned.
- NAD+ + Cis-1,2-Dihydroxycyclohexa-3,5-diene-1-carboxylate -> CO2 + NADH + Catechol in the cytosol. 1,2-dihydrodihydroxybenzoate dehydrogenase (EC 1.3.1.25), no gene assigned.
Subsystem: Aromatic Compounds Degradation, B Ketoadipate pathway

- H+ [extracellular space] + Chorismate [extracellular space] <-> Chorismate [cytosol] + H+ [cytosol]. Chorismate transport inout via proton symport, no gene assigned.
Subsystem: Secondary transporters

- ATP + L-Glutamine + H2O + UTP -> ADP + CTP + L-Glutamate + 2 H+ + Phosphate in the cytosol. CTP synthase (glutamine) (EC 6.3.4.2), encoded by WP_021827900.1.
Subsystem: Purine and Pyrimidine Biosynthesis

- ATP + H2O + L-Methionine -> S-Adenosyl-L-methionine + Phosphate + Diphosphate in the cytosol. Methionine adenosyltransferase (EC 2.5.1.6), no gene assigned.
- S-Adenosyl-L-methionine + Cytosine <-> S-Adenosyl-L-homocysteine + H+ + 5-Methylcytosine in the cytosol. Cytosine 5 methyltransferase (EC 2.1.1.37), no gene assigned.
Subsystem: Methionine Metabolism

- DCMP + H+ + H2O <-> DUMP + Ammonium in the cytosol. DCMP deaminase (EC 3.5.4.12), no gene assigned.
Subsystem: Pyrimidine metabolism

- FADH2 + Menaquinone 8 -> FAD + Menaquinol 8 in the cytosol. Menaquinone:FAD oxidoreductase, no gene assigned.
Subsystem: Energy Metabolism

- L-Glutamate + H2O + NAD+ -> 2-Oxoglutarate + H+ + NADH + Ammonium in the cytosol. Glutamate dehydrogenase  NAD (EC 1.4.1.4), encoded by WP_021827338.1.
Subsystem: Glutamate metabolism

- H2O + (R)-S-Lactoylglutathione -> Reduced glutathione + H+ + D-Lactate in the cytosol. Hydroxyacylglutathione hydrolase (EC 3.1.2.6), encoded by WP_021827770.1.
- Dihydroxyacetone phosphate -> Methylglyoxal + Phosphate in the cytosol. Methylglyoxal synthase (EC 4.2.3.3), spontaneous (no gene).
Subsystem: Methylglyoxal Metabolism

- (R)-S-Lactoylglutathione <-> Reduced glutathione + Methylglyoxal in the cytosol. Glyoxalase I; Ni-dependent (EC 4.4.1.5), no gene assigned.
Subsystem: Calvin cycle/Pentose phosphate pathway

- CO2 + H2O <-> H+ + Bicarbonate in the cytosol. HCO3 equilibration reaction (EC 4.2.1.1), spontaneous (no gene).
Subsystem: Butanoate metabolism

- L-Homoserine + NAD+ <-> L-Aspartate 4-semialdehyde + H+ + NADH in the cytosol. HSDx (EC 1.1.1.3), no gene assigned.
- L-Allo-threonine -> Acetaldehyde + Glycine in the cytosol. L-allo-Threonine Aldolase (EC 4.1.2.5), no gene assigned.
Subsystem: Glycine, serine, alanine, and threonine metabolism

- Myo-Inositol + NAD+ -> H+ + NADH + 2-Inosose in the cytosol. Inositol 2-dehydrogenase (EC 1.1.1.18), encoded by WP_021827584.1.
- ATP + Phosphate + Pyruvate -> AMP + H+ + Phosphoenolpyruvate + Diphosphate in the cytosol. Pyruvate,phosphate dikinase. (EC 2.7.9.1), encoded by WP_021826932.1.
Subsystem: Central Metabolism

- L-Malate + NAD+ -> CO2 + NADH + Pyruvate in the cytosol. Malic enzyme (NAD) (EC 1.1.1.39), encoded by WP_021826869.1.
- L-Malate + NADP+ -> CO2 + NADPH + Pyruvate in the cytosol. Malic enzyme (NADP) (EC 1.1.1.40), encoded by WP_021826869.1.
Subsystem: Anaplerotic Reactions

- D-Glucose 6-phosphate -> 1D-myo-Inositol 1-phosphate in the cytosol. Myo Inositol 1 phosphate synthase (EC 5.5.1.4), no gene assigned.
Subsystem: Inositol phosphate metabolism

- CoA + Malonate semialdehyde + NAD+ -> Acetyl-CoA + CO2 + NADH in the cytosol. Methylmalonate-semialdehyde dehydrogenase (malonic semialdehyde) (EC 1.2.1.27), no gene assigned.
Subsystem: Inositol Metabolism

- ATP + IDP -> ADP + ITP in the cytosol. Nucleoside diphosphate kinase  ATPIDP (EC 2.7.4.6), no gene assigned.
Subsystem: Purine metabolism

- Menaquinol 8 [cytosol] + Nitrate [periplasm] -> Menaquinone 8 [cytosol] + H2O [periplasm] + Nitrite [periplasm]. Nitrate reductase (Menaquinol-8) (periplasm) (EC 1.7.99.4), no gene assigned.
- 3 Menaquinol 8 [cytosol] + 2 H+ [periplasm] + Nitrite [periplasm] -> 3 Menaquinone 8 [cytosol] + 2 H2O [periplasm] + Ammonium [periplasm]. Nitrite Reductase (Menaquinole-8, periplasm), no gene assigned.
Subsystem: Nitrogen metabolism

- ATP + H2O -> ADP + H+ + Phosphate in the cytosol. Nucleoside-triphosphatase (ATP) (EC 3.6.4.9), encoded by WP_021827968.1 or WP_021828059.1.
- ATP + H2O -> ADP + H+ + Phosphate in the cytosol. ATP maintenance requirement (EC 3.6.1.15, 3.6.1.3, 3.6.1.5), spontaneous (no gene).
Subsystem: Biomass and maintenance functions

- H+ + Oxalate -> CO2 + Formate in the cytosol. Oxalate decarboxylase (EC 4.1.1.2), no gene assigned.
Subsystem: Photorespiration/Glyoxylate Degredation

- Glyceraldehyde 3-phosphate + L-Glutamine + Alpha-D-Ribose 5-phosphate -> L-Glutamate + H+ + 3 H2O + Phosphate + Pyridoxal 5'-phosphate in the cytosol. Pyridoxal-5-phosphate synthase, no gene assigned.
Subsystem: Amino Acid Metabolism

- ATP + Alpha-D-Ribose 5-phosphate <-> AMP + H+ + 5-Phospho-alpha-D-ribose 1-diphosphate in the cytosol. Phosphoribosylpyrophosphate synthetase (EC 2.7.6.1), encoded by WP_021827961.1.
Subsystem: Histidine metabolism

- H+ [extracellular space] + Ribitol [extracellular space] -> H+ [cytosol] + Ribitol [cytosol]. Ribitol transport in via proton symporter, no gene assigned.
- NAD+ + Ribitol <-> H+ + NADH + D-Ribulose in the cytosol. Ribitol dehydrogenase (EC 1.1.1.56), no gene assigned.
Subsystem: Pentose and glucuronate interconversions

- 3 Menaquinol 8 [cytosol] + 2 H+ [periplasm] + Sulfite [periplasm] -> 3 Menaquinone 8 [cytosol] + 3 H2O [periplasm] + Hydrogen sulfide [periplasm]. Sulfite reductase (menaquinol) periplasmic, no gene assigned.
Subsystem: Sulfur metabolism

- 2-Oxoglutarate + L-Tryptophan <-> L-Glutamate + Indolepyruvate in the cytosol. Tryptophan transaminase (EC 2.6.1.27), encoded by WP_024161242.1.
Subsystem: Tryptophan metabolism

- H2O + UDP-N-acetyl-D-glucosamine -> N-Acetyl-D-mannosamine + H+ + UDP in the cytosol. UDP-N-acetyl-D-glucosamine 2-epimerase (Hydrolysis) (EC 5.1.3.7), encoded by WP_021827598.1.
Subsystem: Aminosugar metabolism

- H+ + NADH + O2 + Toluene -> H2O + NAD+ + Benzyl alcohol in the cytosol. Toluene monooxygenase  pWW0 (EC 1.14.13, 1.14.13.), no gene assigned.
Subsystem: Aromatic Compounds Degradation, Toluene Pathway